L-methionine biosynthesis via salvage pathway in Maribacter aquivivus

Class: Amino-acid biosynthesis. Proteins placed by automatic annotation (unreviewed entries).

Other members. Genes: SAMN04488007_2395 (A0A1M6QMQ6)
